Organism: Pseudomonas brassicacearum. Proteins placed by automatic annotation (unreviewed entries).

Member: 3-deoxy-8-phosphooctulonate synthase (EC 2.5.1.55). Genes: kdsA (BK659_25310, A0A423GW97), kdsA (BK660_13040, A0A423I3I1)
  D-arabinose 5-phosphate + phosphoenolpyruvate + H2O = 3-deoxy-alpha-D-manno-2-octulosonate-8-phosphate + phosphate [RHEA:14053]
Member: UDP-glucuronic acid oxidase (UDP-4-keto-hexauronic acid decarboxylating) (EC 1.1.1.305); UDP-4-amino-4-deoxy-L-arabinose formyltransferase (EC 2.1.2.13). Genes: arnA (BK659_08530, A0A423H9Q7), arnA (BK660_01025, A0A423IFS5)
  UDP-alpha-D-glucuronate + NAD(+) = UDP-beta-L-threo-pentopyranos-4-ulose + CO2 + NADH [RHEA:24702]
  UDP-4-amino-4-deoxy-beta-L-arabinose + (6R)-10-formyltetrahydrofolate = UDP-4-deoxy-4-formamido-beta-L-arabinose + (6S)-5,6,7,8-tetrahydrofolate + H(+) [RHEA:24706]
Member: UDP-4-amino-4-deoxy-L-arabinose aminotransferase (EC 2.6.1.87). Genes: arnB (BK659_08520, A0A423H9Q8), arnB (BK660_01015, A0A423IID0)
  UDP-4-amino-4-deoxy-beta-L-arabinose + 2-oxoglutarate = UDP-beta-L-threo-pentopyranos-4-ulose + L-glutamate [RHEA:24710]
Member: undecaprenyl-phosphate 4-deoxy-4-formamido-L-arabinose transferase (EC 2.4.2.53). Genes: arnC (BK659_08525, A0A423H9P3), arnC (BK660_01020, A0A423IFQ6)
  UDP-4-deoxy-4-formamido-beta-L-arabinose + di-trans,octa-cis-undecaprenyl phosphate = 4-deoxy-4-formamido-alpha-L-arabinopyranosyl di-trans,octa-cis-undecaprenyl phosphate + UDP [RHEA:27722]
Member: 4-deoxy-4-formamido-L-arabinose-phosphoundecaprenol deformylase (EC 3.5.1.n3). Genes: arnD (BK659_08535, A0A423H9W2), arnD (BK660_01030, A0A423IFV0)
  4-deoxy-4-formamido-alpha-L-arabinopyranosyl di-trans,octa-cis-undecaprenyl phosphate + H2O = 4-amino-4-deoxy-alpha-L-arabinopyranosyl di-trans,octa-cis-undecaprenyl phosphate + formate [RHEA:27734]
Member: Kdo2-lipid IVA acyltransferase (EC 2.3.1.241). Genes: lpxL (BK659_20490, A0A423H358), lpxL (BK660_15795, A0A423I4Y5)
  an alpha-Kdo-(2->4)-alpha-Kdo-(2->6)-lipid IVA + a fatty acyl-[ACP] = an alpha-Kdo-(2->4)-alpha-Kdo-(2->6)-(acyl)-lipid IVA + holo-[ACP] [RHEA:69396]
Other members. Genes: arnE (BK659_08545, A0A423H9Q4), arnF (BK659_08550, A0A423HA09), arnF (BK660_01045, A0A423IFS1), arnE (BK660_01040, A0A423IFS8)

Pathway: lipopolysaccharide biosynthesis (bacterial outer membrane biogenesis) in Pseudomonas brassicacearum.
